Phytoene biosynthesis in Exserohilum turcica Et28A

Class: Carotenoid biosynthesis. Proteins placed by automatic annotation (unreviewed entries).

Sub-pathway: all-trans-phytoene from geranylgeranyl diphosphate
Step 1 of 1: 15-cis-phytoene synthase (EC 2.5.1.32); lycopene beta-cyclase (EC 5.5.1.19). Genes: SETTUDRAFT_157182 (R0JUP7)
  2 (2E,6E,10E)-geranylgeranyl diphosphate = 15-cis-phytoene + 2 diphosphate [RHEA:34475]
  all-trans-lycopene = gamma-carotene [RHEA:32219]
  gamma-carotene = all-trans-beta-carotene [RHEA:32239]
